Phosphatidylethanolamine biosynthesis in Winogradskyella sediminis

Class: Phospholipid metabolism. Proteins placed by automatic annotation (unreviewed entries).

Sub-pathway: phosphatidylethanolamine from CDP-diacylglycerol
Step 2 of 2: phosphatidylserine decarboxylase (EC 4.1.1.65). Genes: psd (SAMN04489797_2302, A0A1H1UN13)
  a 1,2-diacyl-sn-glycero-3-phospho-L-serine + H(+) = a 1,2-diacyl-sn-glycero-3-phosphoethanolamine + CO2 [RHEA:20828]
